Photosynthesis > photophosphorylation > cytochrome b6/f complex > apocytochrome f component PetA
Brassica oleracea, MapMan bin assignment (PLAZA 5.0)

Identifier: 1.1.2.1
Parent bin: Photosynthesis > photophosphorylation > cytochrome b6/f complex

Genes assigned to this bin (4):
BolSC46t61033H, BolSC47t61095H, BolSC35t60748H, BolSC49t61181H
